Pathway: Antigen processing and presentation - Capricornis sumatraensis (Sumatran serow)
KEGG pathway csum04612
Organism: Capricornis sumatraensis (Sumatran serow) (Eukaryotes > Animals > Mammals > Artiodactyla)
Projected from a reference pathway through KEGG orthologs, so not all of it need apply to this organism.
Class: Organismal Systems > Immune system

Interactions and regulation (reference wiring, genes placed by orthology)
  IFNG activates PSME1/PSME3.
  TNF activates PSME1/PSME3.
  TAPBP binds 138069569 [MHC1] and TAP1/TAP2.
  138069569 [MHC1] changes state to 138069569 [MHC1].
  138069569 [MHC1] activates 138078760 [KLRD1] group (138078760 [KLRD1], 138096647 [KIR3DL], 138096955 [KIR3DL], 138096954 [KIR2DS]).
  CD8A/CD8B binds 138069569 [MHC1].
  LGMN activates CD74.
  CD74 changes state to CD74.
  CTSB group (CTSB, CTSV, CTSL, CTSS) activates CD74.
  138069535 [MHC2] group (138069535 [MHC2], 138069606 [MHC2], 138069658 [MHC2], 138069748 [MHC2], 138069768 [MHC2], 138097859 [MHC2], 138097876 [MHC2]) activates CD74.
  CD4 binds 138069535 [MHC2] group.
  CIITA activates RFX5/RFXANK/RFXAP, CREB1 and NFYA/NFYB/NFYC.
  138069535 [MHC2] group changes state to 138069535 [MHC2] group.

Genes
  CTSB (138080858): (RefSeq) cathepsin B [K01363; EC 3.4.22.1]
  CTSV (138080860): (RefSeq) cathepsin L2 [K01365; EC 3.4.22.15]
  CTSL (138081127): (RefSeq) procathepsin L [K01365; EC 3.4.22.15]
  CTSS (138072896): (RefSeq) cathepsin S [K01368; EC 3.4.22.27]
  LGMN (138095117): legumain [K01369; EC 3.4.22.34]
  TNF (138069470): tumor necrosis factor superfamily, member 2 [K03156]
  138069367: heat shock 70 kDa protein 1-like [K03283]
  HSPA6 (138073490): (RefSeq) heat shock 70 kDa protein 6 [K03283]
  HSPA8 (138092395): (RefSeq) heat shock cognate 71 kDa protein [K03283]
  HSPA1B (138097868): (RefSeq) heat shock 70 kDa protein 1B [K03283]
  138097882: heat shock 70 kDa protein 1A [K03283]
  HSP90AB1 (138069588): (RefSeq) heat shock protein HSP 90-beta [K04079]
  HSP90AA1 (138094872): (RefSeq) heat shock protein HSP 90-alpha [K04079]
  IFNG (138078463): interferon gamma [K04687]
  TAP1 (138069409): ATP-binding cassette, subfamily B (MDR/TAP), member 2 [K05653; EC 7.4.2.14]
  TAP2 (138069433): ATP-binding cassette, subfamily B (MDR/TAP), member 3 [K05654; EC 7.4.2.14]
  CREB1 (138076473): cyclic AMP-responsive element-binding protein 1 [K05870]
  CD4 (138078931): T-cell surface glycoprotein CD4 [K06454]
  CD8A (138091035): T-cell surface glycoprotein CD8 alpha chain [K06458]
  CD8B (138088628): T-cell surface glycoprotein CD8 beta chain [K06459]
  CD74 (138086071): CD74 antigen [K06505]
  138078760: killer cell lectin-like receptor subfamily D member 1 [K06516]
  PSME1 (138072843): proteasome activator subunit 1 (PA28 alpha) [K06696]
  PSME3 (138082924): proteasome activator subunit 3 (PA28 gamma) [K06698]
  138069569: BOLA class I histocompatibility antigen, alpha chain BL3-6-like [K06751]
  138069535: HLA class II histocompatibility antigen, DM beta chain isoform X1 [K06752]
  138069606: boLa class II histocompatibility antigen, DQB*0101 beta chain-like [K06752]
  138069658: HLA class II histocompatibility antigen, DO alpha chain-like [K06752]
  138069748: DLA class II histocompatibility antigen, DR-1 beta chain-like [K06752]
  138069768: DLA class II histocompatibility antigen, DR-1 beta chain-like [K06752]
  138097859: boLa class II histocompatibility antigen, DQB*0101 beta chain [K06752]
  138097876: boLa class II histocompatibility antigen, DQB*0101 beta chain-like [K06752]
  138096647: putative killer cell immunoglobulin-like receptor like protein KIR3DP1 [K07980]
  138096955: putative killer cell immunoglobulin-like receptor-like protein KIR3DX1 [K07980]
  138096954: killer cell immunoglobulin-like receptor 2DS [K07982]
  CANX (138086396): (RefSeq) calnexin [K08054]
  B2M (138072840): beta-2-microglobulin [K08055]
  138095650: beta-2-microglobulin [K08055]
  PDIA3 (138094863): (RefSeq) protein disulfide-isomerase A3 [K08056; EC 5.3.4.1]
  138070359: calreticulin-like [K08057]
  CALR (138085176): (RefSeq) calreticulin [K08057]
  TAPBP (138098074): TAP binding protein (tapasin) [K08058]
  IFI30 (138085300): interferon, gamma-inducible protein 30 [K08059]
  CIITA (138075806): MHC class II transactivator [K08060; EC 2.7.11.1]
  RFX5 (138073632): regulatory factor X 5 [K08061]
  RFXANK (138085377): regulatory factor X-associated ankyrin-containing protein [K08062]
  RFXAP (138089017): regulatory factor X-associated protein [K08063]
  NFYA (138098060): nuclear transcription factor Y, alpha [K08064]
  NFYB (138077814): nuclear transcription Y subunit beta [K08065]
  NFYC (138074391): nuclear transcription factor Y, gamma [K08066]
  HSPA4 (138086522): (RefSeq) heat shock 70 kDa protein 4 isoform X1 [K09489]
  HSPA5 (138091307): (RefSeq) endoplasmic reticulum chaperone BiP [K09490; EC 5.6.1.10]
  HSPA2 (138073727): (RefSeq) heat shock-related 70 kDa protein 2 [K26598]
  TAPBPL (138078246): tapasin-related protein [K28445]
